DTDP-L-rhamnose biosynthesis in Ralstonia pseudosolanacearum GMI1000

Class: Carbohydrate biosynthesis. Proteins placed by automatic annotation (unreviewed entries).

Member: dTDP-4-dehydrorhamnose 3,5-epimerase (EC 5.1.3.13). Genes: rfbC (RSc0685, Q8Y1K5)
  dTDP-4-dehydro-6-deoxy-alpha-D-glucose = dTDP-4-dehydro-beta-L-rhamnose [RHEA:16969]
Member: dTDP-4-dehydrorhamnose reductase (EC 1.1.1.133). Genes: RSc3152 (Q8XUN5), rfbD (RSc0683, Q8Y1K7)
  dTDP-beta-L-rhamnose + NADP(+) = dTDP-4-dehydro-beta-L-rhamnose + NADPH + H(+) [RHEA:21796]
